# One carbon pool by folate - Planktothrix agardhii
KEGG pathway pagh00670
Organism: Planktothrix agardhii (Prokaryotes > Bacteria > Cyanobacteriota > Planktothrix)
The steps and any description are KEGG's general ones. This genome's genes are matched to them by orthology.
Only part of this genome's gene assignments is listed here.
Class: Metabolism > Metabolism of cofactors and vitamins

C1-unit interconversion, prokaryotes (module M00140, partly present)
1) Tetrahydrofolate <=> 5,10-Methylenetetrahydrofolate. 5,10-Methylenetetrahydrofolate + Glycine + H2O <=> Tetrahydrofolate + L-Serine (R00945, EC 2.1.2.1). Catalysed by glycine hydroxymethyltransferase: NIES204_03020.
2) 5,10-Methylenetetrahydrofolate <=> 5,10-Methenyltetrahydrofolate. 5,10-Methylenetetrahydrofolate + NADP+ <=> 5,10-Methenyltetrahydrofolate + NADPH (R01220, EC 1.5.1.5). Catalysed by methylenetetrahydrofolate dehydrogenase (NADP+) / methenyltetrahydrofolate cyclohydrolase: folD (NIES204_34250).
3) 5,10-Methenyltetrahydrofolate <=> 10-Formyltetrahydrofolate. 5,10-Methenyltetrahydrofolate + H2O <=> 10-Formyltetrahydrofolate + H+ (R01655, EC 3.5.4.9). Catalysed by methylenetetrahydrofolate dehydrogenase (NADP+) / methenyltetrahydrofolate cyclohydrolase: folD.
4) 10-Formyltetrahydrofolate <=> Tetrahydrofolate. Reaction R00943.

Methionine degradation (module M00035, partly present)
1) L-Methionine => S-Adenosyl-L-methionine. Orthophosphate + Diphosphate + S-Adenosyl-L-methionine <=> ATP + L-Methionine + H2O (R00177, EC 2.5.1.6). Catalysed by S-adenosylmethionine synthetase: metK (NIES204_16090).
2) S-Adenosyl-L-methionine => S-Adenosyl-L-homocysteine. S-Adenosyl-L-methionine + DNA cytosine <=> S-Adenosyl-L-homocysteine + 5-Methylcytosine in DNA (R04858, EC 2.1.1.37). Catalysed by DNA (cytosine-5)-methyltransferase 1: NIES204_01580, NIES204_01590, NIES204_11350, NIES204_11920, NIES204_17530, NIES204_18130, NIES204_23370, NIES204_23740, NIES204_32880, NIES204_36530, NIES204_37650.
3) S-Adenosyl-L-homocysteine => L-Homocysteine. S-Adenosyl-L-homocysteine + H2O <=> Adenosine + L-Homocysteine (R00192, EC 3.13.2.1). Catalysed by adenosylhomocysteinase: NIES204_36540.
4) L-Serine + L-Homocysteine => L-Cystathionine. Reaction R01290.

Further reactions
* 5-Methyltetrahydrofolate <=> Tetrahydrofolate. 5-Methyltetrahydrofolate + L-Homocysteine <=> Tetrahydrofolate + L-Methionine (R00946, EC 2.1.1.13). Catalysed by 5-methyltetrahydrofolate--homocysteine methyltransferase: metH (NIES204_40230).
* Tetrahydrofolate <=> 5,10-Methylenetetrahydrofolate. [Protein]-S8-aminomethyldihydrolipoyllysine + Tetrahydrofolate <=> Dihydrolipoylprotein + 5,10-Methylenetetrahydrofolate + Ammonia (R04125, EC 2.1.2.10). Catalysed by glycine cleavage system T protein (aminomethyltransferase): gcvT (NIES204_02320).
* 5,10-Methylenetetrahydrofolate <=> Tetrahydrofolate. 5,10-Methylenetetrahydrofolate + dUMP + NADPH + H+ <=> Tetrahydrofolate + dTMP + NADP+ (R06613, EC 2.1.1.148). Catalysed by thymidylate synthase (FAD): NIES204_10140.
* 5,10-Methylenetetrahydrofolate => 5-Methyltetrahydrofolate. 5-Methyltetrahydrofolate + NAD+ <=> 5,10-Methylenetetrahydrofolate + NADH + H+ (R07168, EC 1.5.1.54). Catalysed by methylenetetrahydrofolate reductase (NADH): NIES204_20910.
* 5,10-Methenyltetrahydrofolate => Folinic acid. Folinic acid <=> 5,10-Methenyltetrahydrofolate + H2O (R02300, EC 2.1.2.10). Catalysed by glycine cleavage system T protein (aminomethyltransferase): gcvT.
* Folinic acid => 5,10-Methenyltetrahydrofolate. ATP + Folinic acid + H+ <=> ADP + Orthophosphate + 5,10-Methenyltetrahydrofolate (R02301, EC 6.3.3.2). Catalysed by 5-formyltetrahydrofolate cyclo-ligase: NIES204_27710.
* 5,10-Methenyltetrahydrofolate => Tetrahydrofolate. 5'-Phosphoribosylglycinamide + 5,10-Methenyltetrahydrofolate + H2O <=> 5'-Phosphoribosyl-N-formylglycinamide + Tetrahydrofolate (R04326, EC 2.1.2.2). Catalysed by phosphoribosylglycinamide formyltransferase 1: NIES204_35990.
* 10-Formyltetrahydrofolate => Tetrahydrofolate. 10-Formyltetrahydrofolate + H2O <=> Formate + Tetrahydrofolate (R00944, EC 3.5.1.10). Catalysed by formyltetrahydrofolate deformylase: purU (NIES204_18880).
* 10-Formyltetrahydrofolate <=> Tetrahydrofolate. 10-Formyltetrahydrofolate + 5'-Phosphoribosylglycinamide <=> Tetrahydrofolate + 5'-Phosphoribosyl-N-formylglycinamide (R04325, EC 2.1.2.2). Catalysed by phosphoribosylglycinamide formyltransferase 1: NIES204_35990.
* 10-Formyltetrahydrofolate <=> Tetrahydrofolate. 10-Formyltetrahydrofolate + 1-(5'-Phosphoribosyl)-5-amino-4-imidazolecarboxamide <=> Tetrahydrofolate + 1-(5'-Phosphoribosyl)-5-formamido-4-imidazolecarboxamide (R04560, EC 2.1.2.3). Catalysed by phosphoribosylaminoimidazolecarboxamide formyltransferase / IMP cyclohydrolase: purH (NIES204_00660).

Other genes on the map
* NIES204_41830: glycine dehydrogenase [K00281; EC 1.4.4.2]
* lpdA (NIES204_40740): dihydrolipoamide dehydrogenase [K00382; EC 1.8.1.4]
* gcvH (NIES204_23670): glycine cleavage system H protein [K02437]

Modules complete in this genome
* Glycine cleavage system (M00621)
